Generation of superoxide radicals

Organism: Triticum timopheevii subsp. timopheevii
Source: Plant Reactome R-TTI-9607185

Inferred computationally, by protein orthology, from the curated rice pathway; names of forms and residue numbers follow that pathway's proteins.

Part of: Reactive oxygen species (ROS) homeostasis

Steps (the source gives no order):

Step 1. RBOH generate superoxide from oxygen in plastid
Inputs: NADPH [plastid stroma] + 2 O2 [plastid]
Outputs: H+ [plastid stroma] + NADP+ [plastid stroma] + 2 O2.- [chloroplast]
Catalysed by: RBOH / NADPH oxidase [chloroplast thylakoid membrane], superoxide-generating NAD(P)H oxidase activity (EC 1.6.3)
Where:
  O2.- = superoxide
  RBOH / NADPH oxidase = any of RBOHE, RBOHF
Leads on, in another pathway, to: Superoxide dismutase plastid (in Removal of superoxide radicals)

Step 2. RBOHs generate superoxide from oxygen during respiration in the mitochondria
Inputs: NADPH + 2 O2
Outputs: H+ + NADP+ + 2 O2.-
Location: mitochondrial matrix
Catalysed by: RBOH / NADPH oxidases [mitochondrion], superoxide-generating NAD(P)H oxidase activity (EC 1.6.3)
Where:
  RBOH / NADPH oxidases = any of Homologues of RBOHA, Homologues of RBOHC, Homologues of RBOHG
  Homologues of RBOHA = any of Tritim_EIv0.3_0520220, Tritim_EIv0.3_0622690
  Homologues of RBOHC = any of Tritim_EIv0.3_0162420, Tritim_EIv0.3_0077960
  Homologues of RBOHG = any of Tritim_EIv0.3_1085850, Tritim_EIv0.3_0963940
Leads on, in another pathway, to: Superoxide dismutase mt (in Removal of superoxide radicals)

Step 3. RBOHs generate superoxide from oxygen in plasma membrane
Inputs: O2 + NADPH
Outputs: NADP+ + H+ + O2.-
Location: cytosol
Catalysed by: Homologues of RBOHH [plasma membrane], superoxide-generating NAD(P)H oxidase activity (EC 1.6.3)
Where:
  Homologues of RBOHH = any of Tritim_EIv0.3_0935460, Tritim_EIv0.3_1058460
Leads on, in another pathway, to: Superoxide dismutase cytosol (in Removal of superoxide radicals)

Step 4. Phosphorylation of RBOHH
Inputs: ATP [cytosol] + Homologues of RBOHH [plasma membrane]
Outputs: ADP [cytosol] + Homologues of phospho-RBOHH [plasma membrane]
Catalysed by: CPK 5/13 [cytosol], obsolete calcium-dependent protein kinase activity
Where:
  Homologues of phospho-RBOHH = any of phospho-Tritim_EIv0.3_0935460, phospho-Tritim_EIv0.3_1058460
  phospho-Tritim_EIv0.3_0935460: with phosphorylated residue
  phospho-Tritim_EIv0.3_1058460: with phosphorylated residue
  CPK 5/13 = any of CPK13, CPK5

Step 5. peroxidase (ROS generating) activity in extracellular matrix
Inputs: 2 H2O + 2 phenoxyl radical of a phenolic donor
Outputs: H2O2 + 2 phenolic donor
Location: extracellular region
Where:
  phenoxyl radical of a phenolic donor = phenolic radical donor
Leads on, in another pathway, to: peroxidase (oxidase) activity in extracellular matrix (in Removal of superoxide radicals)

Step 6. Expression of peroxidases
Outputs: Class III peroxidase
Location: extracellular region
Activators (+): EGT2TF complex [nucleoplasm]
Where:
  Class III peroxidase = any of Homologues of OsPRX12, OsPRX120 (Tritim_EIv0.3_1126640), Homologues of OsPRX95
  Homologues of OsPRX12 = any of Tritim_EIv0.3_1388930, Tritim_EIv0.3_1522930, Tritim_EIv0.3_1388880, Tritim_EIv0.3_1388970
  Homologues of OsPRX95 = any of OsPRX95 (Tritim_EIv0.3_0286510), OsPRX95 (Tritim_EIv0.3_0419170)
  EGT2TF complex = complex of 8 Homologues of OsEGT2
  Homologues of OsEGT2 = any of Tritim_EIv0.3_0937290, Tritim_EIv0.3_1059620

Participating genes (17): Tritim_EIv0.3_0077960, Tritim_EIv0.3_0162420, Tritim_EIv0.3_0286510, Tritim_EIv0.3_0419170, Tritim_EIv0.3_0520220, Tritim_EIv0.3_0622690, Tritim_EIv0.3_0935460, Tritim_EIv0.3_0937290, Tritim_EIv0.3_0963940, Tritim_EIv0.3_1058460, Tritim_EIv0.3_1059620, Tritim_EIv0.3_1085850, Tritim_EIv0.3_1126640, Tritim_EIv0.3_1388880, Tritim_EIv0.3_1388930, Tritim_EIv0.3_1388970, Tritim_EIv0.3_1522930
Oryza sativa Japonica Group genes: CPK13, CPK5, RBOHE, RBOHF